γ-glutamyl cycle

Organism: Oryza meridionalis
Source: OmeridionalisCyc enzyme list, placed on PMN pathways by enzyme name (computationally predicted pathway/genome database)

Reactions in order:
1. L-cysteinylglycine + H2O => L-cysteine + glycine (EC 3.4.13.18; RXN-6622)
   no enzyme is linked to this step in the database
   follows step 5
2. 5-oxo-L-proline + 2 H2O + ATP => H+ + L-glutamate + phosphate + ADP (EC 3.5.2.9; 5-OXOPROLINASE-ATP-HYDROLYSING-RXN)
   no enzyme is linked to this step in the database
   follows step 6
[glutathione biosynthesis]
3. L-glutamate + L-cysteine + ATP => γ-L-glutamyl-L-cysteine + ADP + phosphate + H+ (EC 6.3.2.2; GLUTCYSLIG-RXN)
   no enzyme is linked to this step in the database
4. glycine + γ-L-glutamyl-L-cysteine + ATP => glutathione + ADP + phosphate + H+ (EC 6.3.2.3; GLUTATHIONE-SYN-RXN)
   enzyme: glutathione synthetase, encoded by OMERI12G05410
5. glutathione + a proteinogenic amino acid => an α-(γ-L-glutamyl)-L-amino acid + L-cysteinylglycine (EC 2.3.2.2; RXN-6601)
   enzyme: gamma-glutamyltranspeptidase, encoded by OMERI01G03120, OMERI01G03130, OMERI01G03140, OMERI07G00150, OMERI04G13110
6. an α-(γ-L-glutamyl)-L-amino acid => an L-amino acid + 5-oxo-L-proline (EC 4.3.2.9; GAMMA-GLUTAMYLCYCLOTRANSFERASE-RXN)
   no enzyme is linked to this step in the database

Genes (6): OMERI12G05410, OMERI01G03120, OMERI01G03130, OMERI01G03140, OMERI07G00150, OMERI04G13110

Identifier: PWY-4041
Synonyms: glutathione metabolism
Pathway class: Reductant Biosynthesis
Sub-pathways: glutathione biosynthesis
Evidence in the reference record: computational

Summary (from the reference record of this pathway):
General background: The γ-glutamyl cycle has long been regarded as a glutathione-dependent amino acid transport system across membranes into cells such as L-cysteine, L-methionine, and L-glutamine [PMID 5274454]. Others have considered the cycle as a producer of extracellular signals, i.e. gamma-glutamyl amino acids, that are converted, for example to 5-oxoproline, which activates uptake and/or metabolism of amino acids [PMID 2575355]. In either case it has been demonstrated that the γ-glutamyl cycle links the intracellular glutathione biosynthesis and the consumption of glutathione, which represents the major thiol and reductant in eukaryotic organisms. About the pathway: The first step in the cycle comprises the formation of γ-glutamyl amino acids by cleaving the γ-peptide bond between glutamate and cysteine. The enzyme(s), i.e. γ-glutamyltransferase (GGT - syn. γ-glutamyl transpeptidase, EC 2.3.2.2) has been identified and partially characterized in Arabidopsis thaliana. It has been shown that the two identified genes encoding GGT are differentially expressed indicating variant functions in special tissues [PMID 17316175]. The following steps catalyzed by γ-glutamylcyclotransferase and 5-oxoprolinase producing 5-oxoproline and L-glutamate, respectively. Those enzymes have not yet been characterized in Arabidopsis, but have been shown to be present in plants [PMID 9601076] [PMID 7445678] [PMID 16660609] [PMID 11302195]. The final steps to close the cycle are carried out by glutamate-cysteine ligase and glutathione-synthase. The formation of the amide linkage between cycsteine and glutamate is catalyzed by the glutamate-cysteine ligase; the reaction has been regarded as rate-limiting step in the formation of glutathione and was characterized in Arabidopsis thaliana [PMID 1112810] [PMID 7937837]. Glutathione synthetase is a physiological dimer and catalyzes the ATP-dependent conversion of L-γ-glutamylcysteine to glutathione. The enzyme has been found and characterized in Arabidopsis confirming its molecular function by recombinant expressed protein and functional complementation of glutathione synthase deficient heterologous organisms [PMID 8612643] [PMID 8914526] [PMID 15302873].
